L-serine biosynthesis in Dyadobacter fermentans DSM 18053

Class: Amino-acid biosynthesis. Proteins placed by automatic annotation (unreviewed entries).

Sub-pathway: L-serine from 3-phospho-D-glycerate
Step 1 of 3: phosphoglycerate dehydrogenase (EC 1.1.1.95); 2-oxoglutarate reductase (EC 1.1.1.399). Genes: Dfer_4690 (C6W4R7)
  (2R)-3-phosphoglycerate + NAD(+) = 3-phosphooxypyruvate + NADH + H(+) [RHEA:12641]
  (R)-2-hydroxyglutarate + NAD(+) = 2-oxoglutarate + NADH + H(+) [RHEA:49612]
Step 2 of 3: phosphoserine transaminase (EC 2.6.1.52). Genes: Dfer_5113 (C6VS78), Dfer_4691 (C6W4R8)
  O-phospho-L-serine + 2-oxoglutarate = 3-phosphooxypyruvate + L-glutamate [RHEA:14329]
  4-(phosphooxy)-L-threonine + 2-oxoglutarate = (R)-3-hydroxy-2-oxo-4-phosphooxybutanoate + L-glutamate [RHEA:16573]
